MapMan bin: RNA biosynthesis > transcriptional regulation > B3  transcription factor superfamily > transcription factor (REM)
Species: Durio zibethinus
Database: MapMan bin assignment (PLAZA 5.0)
Identifier: 15.5.5.2
Parent bin: RNA biosynthesis > transcriptional regulation > B3  transcription factor superfamily

Genes assigned to this bin (30):
Duzib041G0766, Duzib052G0760, Duzib052G1042, Duzib052G1088, Duzib093G1908, Duzib093G1947, Duzib116G0471, Duzib132G0114, Duzib132G0290, Duzib132G0610, Duzib132G0647, Duzib132G1154, Duzib138G1324, Duzib138G1815, Duzib147G1356, Duzib168G0735, Duzib168G2229, Duzib187G0271, Duzib187G1730, Duzib213G0038, Duzib213G1035, Duzib248G0282, Duzib248G0315, Duzib248G1644, Duzib264G0350,
Duzib264G0415, Duzib264G0510, Duzib264G0660, Duzib264G1128, Duzib268G1296
